1-deoxy-D-xylulose 5-phosphate biosynthesis in Pseudidiomarina marina

Class: Metabolic intermediate biosynthesis. Proteins placed by automatic annotation (unreviewed entries).

Sub-pathway: 1-deoxy-D-xylulose 5-phosphate from D-glyceraldehyde 3-phosphate and pyruvate
Step 1 of 1: 1-deoxy-D-xylulose-5-phosphate synthase (EC 2.2.1.7). Genes: dxs (CWI76_10395, A0A432YDA8)
  D-glyceraldehyde 3-phosphate + pyruvate + H(+) = 1-deoxy-D-xylulose 5-phosphate + CO2 [RHEA:12605]
